One subsystem of KBase model GCF_001006045.1, a genome-scale metabolic model of Geoglobus ahangari: 3 reactions and 3 genes.
The model file names no subsystems; reactions are grouped by the subsystem or pathway that their identifiers have in BiGG, VMH, KEGG or MetaCyc, so a group may be only a fragment of its pathway.

- NAD + 3-Hydroxyisobutyrate <-> NADH + H+ + 3-Oxo-2-methylpropanoate in the cytosol. 3-Hydroxy-2-methylpropanoate:NAD+ oxidoreductase (EC 1.1.1.31), encoded by GAH_RS01640 and GAH_RS07920 and GAH_RS02415.
- NADH + H+ + Dimethylacryloyl-CoA -> NAD + Isovaleryl-CoA in the cytosol. acyl-CoA dehydrogenase (isovaleryl-CoA) (EC 1.3.99.10), no gene assigned.
- NAD + 2-Isopropylmalate -> NADH + CO2 + 4MOP in the cytosol. 3-isopropylmalate dehydrogenase, no gene assigned.

Subsystem: Valine, leucine, and isoleucine metabolism